Organism: Candidatus Formimonas warabiya. Proteins placed by automatic annotation (unreviewed entries).

Member: purine-nucleoside phosphorylase (EC 2.4.2.1). Genes: DCMF_07295 (A0A3G1L1C8)
  a purine D-ribonucleoside + phosphate = a purine nucleobase + alpha-D-ribose 1-phosphate [RHEA:19805]

Pathway: purine nucleoside salvage (purine metabolism) in Candidatus Formimonas warabiya.
